A KEGG organism pathway
Organism: Ruegeria pomeroyi (Prokaryotes > Bacteria > Alphaproteobacteria > Ruegeria)
Projected from a reference pathway through KEGG orthologs, so not all of it need apply to this organism.

Reactions:
- UDP-N-acetyl-alpha-D-glucosamine => UDP-N-acetyl-3-(1-carboxyvinyl)-D-glucosamine. Phosphoenolpyruvate + UDP-N-acetyl-alpha-D-glucosamine <=> UDP-N-acetyl-3-(1-carboxyvinyl)-D-glucosamine + Orthophosphate (R00660, EC 2.5.1.7). Catalysed by UDP-N-acetylglucosamine 1-carboxyvinyltransferase: murA (SPOA0137).
- UDP-N-acetyl-3-(1-carboxyvinyl)-D-glucosamine => UDP-N-acetylmuramate. UDP-N-acetylmuramate + NAD+ <=> UDP-N-acetyl-3-(1-carboxyvinyl)-D-glucosamine + NADH + H+ (R03191, EC 1.3.1.98). Catalysed by UDP-N-acetylmuramate dehydrogenase: murB (SPO1200).
- UDP-N-acetylmuramate => UDP-N-acetylmuramoyl-L-alanine. ATP + UDP-N-acetylmuramate + L-Alanine <=> ADP + Orthophosphate + UDP-N-acetylmuramoyl-L-alanine (R03193, EC 6.3.2.8). Catalysed by UDP-N-acetylmuramate--alanine ligase: murC (SPO1196).
- UDP-N-acetylmuramoyl-L-alanine => UDP-N-acetylmuramoyl-L-alanyl-D-glutamate. ATP + UDP-N-acetylmuramoyl-L-alanine + D-Glutamate <=> ADP + Orthophosphate + UDP-N-acetylmuramoyl-L-alanyl-D-glutamate (R02783, EC 6.3.2.9). Catalysed by UDP-N-acetylmuramoylalanine--D-glutamate ligase: murD (SPO1187).
- UDP-N-acetylmuramoyl-L-alanyl-gamma-D-glutamyl-L-lysine + D-Alanyl-D-alanine => UDPMurNAc(oyl-L-Ala-D-gamma-Glu-L-Lys-D-Ala-D-Ala). ATP + UDP-N-acetylmuramoyl-L-alanyl-gamma-D-glutamyl-L-lysine + D-Alanyl-D-alanine <=> ADP + Orthophosphate + UDPMurNAc(oyl-L-Ala-D-gamma-Glu-L-Lys-D-Ala-D-Ala) (R04573, EC 6.3.2.10). Catalysed by UDP-N-acetylmuramoyl-tripeptide--D-alanyl-D-alanine ligase: murF (SPO1183).
- UDPMurNAc(oyl-L-Ala-D-gamma-Glu-L-Lys-D-Ala-D-Ala) + di-trans,poly-cis-Undecaprenyl phosphate => MurAc(oyl-L-Ala-D-gamma-Glu-L-Lys-D-Ala-D-Ala)-diphospho-undecaprenol. UDPMurNAc(oyl-L-Ala-D-gamma-Glu-L-Lys-D-Ala-D-Ala) + di-trans,poly-cis-Undecaprenyl phosphate <=> UMP + MurAc(oyl-L-Ala-D-gamma-Glu-L-Lys-D-Ala-D-Ala)-diphospho-undecaprenol (R05629, EC 2.7.8.13). Catalysed by phospho-N-acetylmuramoyl-pentapeptide-transferase: mraY (SPO1184).
- MurAc(oyl-L-Ala-D-gamma-Glu-L-Lys-D-Ala-D-Ala)-diphospho-undecaprenol => Undecaprenyl-diphospho-N-acetylmuramoyl-(N-acetylglucosamine)-L-alanyl-gamma-D-glutamyl-L-lysyl-D-alanyl-D-alanine. MurAc(oyl-L-Ala-D-gamma-Glu-L-Lys-D-Ala-D-Ala)-diphospho-undecaprenol + UDP-N-acetyl-alpha-D-glucosamine <=> Undecaprenyl-diphospho-N-acetylmuramoyl-(N-acetylglucosamine)-L-alanyl-gamma-D-glutamyl-L-lysyl-D-alanyl-D-alanine + UDP (R05662, EC 2.4.1.227). Catalysed by UDP-N-acetylglucosamine--N-acetylmuramyl-(pentapeptide) pyrophosphoryl-undecaprenol N-acetylglucosamine transferase: SPO1195.
- UDP-N-acetylmuramoyl-L-alanyl-D-glutamate => UDP-N-acetylmuramoyl-L-alanyl-gamma-D-glutamyl-meso-2,6-diaminopimelate. ATP + UDP-N-acetylmuramoyl-L-alanyl-D-glutamate + meso-2,6-Diaminoheptanedioate <=> ADP + Orthophosphate + UDP-N-acetylmuramoyl-L-alanyl-gamma-D-glutamyl-meso-2,6-diaminopimelate (R02788, EC 6.3.2.13). Catalysed by UDP-N-acetylmuramoyl-L-alanyl-D-glutamate--2,6-diaminopimelate ligase: murE (SPO1182).
- UDP-N-acetylmuramoyl-L-alanyl-gamma-D-glutamyl-meso-2,6-diaminopimelate + D-Alanyl-D-alanine => UDP-N-acetylmuramoyl-L-alanyl-D-glutamyl-6-carboxy-L-lysyl-D-alanyl-D-alanine. ATP + UDP-N-acetylmuramoyl-L-alanyl-gamma-D-glutamyl-meso-2,6-diaminopimelate + D-Alanyl-D-alanine <=> ADP + Orthophosphate + UDP-N-acetylmuramoyl-L-alanyl-D-glutamyl-6-carboxy-L-lysyl-D-alanyl-D-alanine (R04617, EC 6.3.2.10). Catalysed by UDP-N-acetylmuramoyl-tripeptide--D-alanyl-D-alanine ligase: murF.
- UDP-N-acetylmuramoyl-L-alanyl-D-glutamyl-6-carboxy-L-lysyl-D-alanyl-D-alanine + di-trans,poly-cis-Undecaprenyl phosphate => Undecaprenyl-diphospho-N-acetylmuramoyl-L-alanyl-D-glutamyl-meso-2,6-diaminopimeloyl-D-alanyl-D-alanine. UDP-N-acetylmuramoyl-L-alanyl-D-glutamyl-6-carboxy-L-lysyl-D-alanyl-D-alanine + di-trans,poly-cis-Undecaprenyl phosphate <=> UMP + Undecaprenyl-diphospho-N-acetylmuramoyl-L-alanyl-D-glutamyl-meso-2,6-diaminopimeloyl-D-alanyl-D-alanine (R05630, EC 2.7.8.13). Catalysed by phospho-N-acetylmuramoyl-pentapeptide-transferase: mraY.
- Undecaprenyl-diphospho-N-acetylmuramoyl-L-alanyl-D-glutamyl-meso-2,6-diaminopimeloyl-D-alanyl-D-alanine => Undecaprenyl-diphospho-N-acetylmuramoyl-(N-acetylglucosamine)-L-alanyl-D-glutamyl-meso-2,6-diaminopimeloyl-D-alanyl-D-alanine. Undecaprenyl-diphospho-N-acetylmuramoyl-L-alanyl-D-glutamyl-meso-2,6-diaminopimeloyl-D-alanyl-D-alanine + UDP-N-acetyl-alpha-D-glucosamine <=> Undecaprenyl-diphospho-N-acetylmuramoyl-(N-acetylglucosamine)-L-alanyl-D-glutamyl-meso-2,6-diaminopimeloyl-D-alanyl-D-alanine + UDP (R05032, EC 2.4.1.227). Catalysed by UDP-N-acetylglucosamine--N-acetylmuramyl-(pentapeptide) pyrophosphoryl-undecaprenol N-acetylglucosamine transferase: SPO1195.
- UDP-N-acetyl-3-(1-carboxyvinyl)-D-glucosamine => UDP-N-acetylmuramate. UDP-N-acetylmuramate + NADP+ <=> UDP-N-acetyl-3-(1-carboxyvinyl)-D-glucosamine + NADPH + H+ (R03192, EC 1.3.1.98). Catalysed by UDP-N-acetylmuramate dehydrogenase: murB.
- D-Alanine <=> D-Alanyl-D-alanine. ATP + 2 D-Alanine <=> ADP + Orthophosphate + D-Alanyl-D-alanine (R01150, EC 6.3.2.4). Catalysed by D-alanine-D-alanine ligase: ddlB (SPO1201).
- trans,trans-Farnesyl diphosphate => di-trans,poly-cis-Undecaprenyl diphosphate. trans,trans-Farnesyl diphosphate + 8 Isopentenyl diphosphate <=> di-trans,poly-cis-Undecaprenyl diphosphate + 8 Diphosphate (R06447, EC 2.5.1.31). Catalysed by undecaprenyl diphosphate synthase: uppS (SPO1665).
- di-trans,poly-cis-Undecaprenyl diphosphate => di-trans,poly-cis-Undecaprenyl phosphate. di-trans,poly-cis-Undecaprenyl diphosphate + H2O <=> di-trans,poly-cis-Undecaprenyl phosphate + Orthophosphate (R05627, EC 3.6.1.27). Catalysed by undecaprenyl-diphosphatase: SPO3771.

Other genes on the map:
- mtgA (SPO3766): monofunctional biosynthetic peptidoglycan transglycosylase [K03814; EC 2.4.99.28]
- mrca (SPO2587): penicillin-binding protein 1A [K05366; EC 2.4.99.28, 3.4.16.4]
- pbpC (SPO0135): penicillin-binding protein 1C [K05367; EC 2.4.99.28]
- SPO1194: cell division protein FtsW [K03588; EC 2.4.99.28]
- mreD (SPO0416): rod shape-determining protein MreD [K05837; EC 2.4.99.28]
- pbpA (SPO0417): penicillin-binding protein 2 [K05515; EC 3.4.16.4]
- SPO1181: penicillin-binding protein [K03587; EC 3.4.16.4]
- SPO2739: D-alanyl-D-alanine carboxypeptidase [K07258; EC 3.4.16.4]
- SPO3658: D-alanyl-D-alanine carboxypeptidase family protein [K07258; EC 3.4.16.4]
- dacB (SPO0451): D-alanyl-D-alanine carboxypeptidase/D-alanyl-D-alanine-endopeptidase [K07259; EC 3.4.16.4, 3.4.21.-]

Name of this pathway: Peptidoglycan biosynthesis - Ruegeria pomeroyi
KEGG pathway sil00550
Class: Metabolism > Glycan biosynthesis and metabolism

Peptidoglycan is a macromolecule made of long aminosugar strands cross-linked by short peptides. It forms the cell wall in bacteria surrounding the cytoplasmic membrane. The glycan strands are typically comprised of repeating N-acetylglucosamine (GlcNAc) and N-acetylmuramic acid (MurNAc) disaccharides. Each MurNAc is linked to a peptide of three to five amino acid residues. Disaccharide subunits are first assembled on the cytoplasmic side of the bacterial membrane on a polyisoprenoid anchor (lipid I and II). Polymerization of disaccharide subunits by transglycosylases and cross-linking of glycan strands by transpeptidases occur on the other side of the membrane. Bacterial cell wall biosynthesis inhibitors form a major class of antibiotics.
